Peroxisome - Photobacterium profundum
KEGG pathway ppr04146
Organism: Photobacterium profundum (Prokaryotes > Bacteria > other Gammaproteobacteria > Photobacterium)
Derived from the reference map by orthology, which does not show that the pathway is active here.
Class: Cellular Processes > Transport and catabolism

[Genes]
Y3641 (PBPRA0424): putative long-chain-fatty-acid-CoAligase [K01897; EC 6.2.1.3]
FADD (PBPRA1075): putative long-chain-fatty-acid-CoA ligase [K01897; EC 6.2.1.3]
OB0669 (PBPRA1287): hypothetical long-chain-fatty-acid-CoAligase [K01897; EC 6.2.1.3]
S3667 (PBPRA3429): putative MutT/nudix family protein [K03426; EC 3.6.1.22]
PBPRB1741: hypothetical carnitine o-acyltransferase [K00624; EC 2.3.1.7]
SYNW1075 (PBPRA3292): putative Serine-pyruvate aminotransferase/archaeal aspartate aminotransferase [K00830; EC 2.6.1.44, 2.6.1.45, 2.6.1.51]
T1682 (PBPRA1149): putative isocitrate dehydrogenase, specific forNADP+ [K00031; EC 1.1.1.42]
CBU0520 (PBPRB1119): putative hydroxymethylglutaryl-CoA lyase [K01640; EC 4.1.3.4]
CV3549 (PBPRB0286): putative catalase [K03781; EC 1.11.1.6]
VV11252 (PBPRA2569): Putative manganese superoxide dismutase [K04564; EC 1.15.1.1]
SODB (PBPRA2578): putative superoxide dismutase [K04564; EC 1.15.1.1]
